# Acarbose and validamycin biosynthesis - Dyadobacter chenhuakuii
KEGG pathway dyc00525
Organism: Dyadobacter chenhuakuii (Prokaryotes > Bacteria > Bacteroidota > Dyadobacter)
Genes are placed on KEGG's reference pathway by orthology. The organism may not use every step.
Class: Metabolism > Biosynthesis of other secondary metabolites

Reactions:
  D-Glucose 1-phosphate => dTDP-glucose. dTTP + D-Glucose 1-phosphate <=> Diphosphate + dTDP-glucose (R02328, EC 2.7.7.24). Catalysed by glucose-1-phosphate thymidylyltransferase: rfbA (NFI80_22980).
  dTDP-glucose => dTDP-4-oxo-6-deoxy-D-glucose. dTDP-glucose <=> dTDP-4-oxo-6-deoxy-D-glucose + H2O (R06513, EC 4.2.1.46). Catalysed by dTDP-glucose 4,6-dehydratase: NFI80_22480, rfbB (NFI80_22985).
